L-lysine degradation via saccharopine pathway in Azospirillum oryzae

Class: Amino-acid degradation. Proteins placed by automatic annotation (unreviewed entries).

Sub-pathway: glutaryl-CoA from L-lysine
Step 6 of 6: dihydrolipoyllysine-residue succinyltransferase (EC 2.3.1.61). Genes: odhB (HUE56_11820, A0A6N1AJ76)
  N(6)-[(R)-dihydrolipoyl]-L-lysyl-[protein] + succinyl-CoA = N(6)-[(R)-S(8)-succinyldihydrolipoyl]-L-lysyl-[protein] + CoA [RHEA:15213]
